A KEGG organism pathway
Organism: Zymomonas mobilis subsp. mobilis CP4 = NRRL B-14023 (Prokaryotes > Bacteria > Alphaproteobacteria > Zymomonas)
Derived from the reference map by orthology, which does not show that the pathway is active here.

[Genes]
secD (A265_01276): Protein translocase subunit SecD [K03072]
secF (A265_01277): Protein translocase subunit SecF [K03074]
A265_00566: preprotein translocase subunit SecE [K03073]
secG (A265_00807): Preprotein translocase band 1 subunit [K03075]
secY (A265_00734): Protein translocase subunit SecY [K03076]
yajC (A265_01275): membrane protein YajC (UPF0092) [K03210]
yidC (A265_01534): Oxa1Ec [K03217]
secA (A265_00386): Protein translocase subunit SecA [K03070; EC 7.4.2.8]
ftsY (A265_00254): Cell division protein FtsY [K03110]
secB (A265_01522): Protein-export protein SecB [K03071]
ffh (A265_00251): p48 [K03106; EC 3.6.5.4]
A265_00114: twin arginine translocase protein
A265_00115: sec-independent translocase [K03117]
tatC (A265_00116): Sec-independent protein translocase protein TatC [K03118]

This pathway is Bacterial secretion system - Zymomonas mobilis subsp. mobilis CP4 = NRRL B-14023.
KEGG pathway zmc03070
Class: Environmental Information Processing > Membrane transport
